Regulon: LOC107418186 targets
Species: Ziziphus jujuba
Database: PlantRegMap
Product: lysine-specific demethylase REF6
Method: promoter motif matches that lie in conserved elements or pass the FunTFBS conservation filter

Targets with a functional binding site (FunTFBS) (46):
LOC107404478 LOC107404574 LOC107404806 LOC107404817 LOC107404943 LOC107405453 LOC107406401 LOC107408434 LOC107411602 LOC107412135 LOC107412382 LOC107412952 LOC107412953 LOC107413107 LOC107413369 LOC107413896 LOC107413909 LOC107415664 LOC107415846 LOC107415992 LOC107416362 LOC107416979 LOC107417198 LOC107417596 LOC107418290
LOC107418422 LOC107418508 LOC107419144 LOC107419207 LOC107419234 LOC107421466 LOC107422122 LOC107422902 LOC107422907 LOC107423985 LOC107426778 LOC107427703 LOC107427921 LOC107429738 LOC107431492 LOC107431517 LOC107431595 LOC107431800 LOC107431898 LOC107432105 LOC107434890

Targets with a motif in a conserved element (264):
LOC107403288 LOC107403480 LOC107403862 LOC107403956 LOC107404135 LOC107404288 LOC107404343 LOC107404344 LOC107404349 LOC107404432 LOC107404506 LOC107404715 LOC107404761 LOC107404907 LOC107404931 LOC107405051 LOC107405176 LOC107405183 LOC107405197 LOC107405603 LOC107405698 LOC107406047 LOC107406067 LOC107406114 LOC107406115
LOC107406174 LOC107406270 LOC107406385 LOC107406546 LOC107406616 LOC107406645 LOC107406739 LOC107406898 LOC107406921 LOC107407166 LOC107407288 LOC107407310 LOC107407337 LOC107407388 LOC107407754 LOC107409262 LOC107410264 LOC107410309 LOC107410363 LOC107410436 LOC107410454 LOC107410591 LOC107410715 LOC107410716 LOC107410720
LOC107411120 LOC107411148 LOC107411352 LOC107411548 LOC107411615 LOC107411673 LOC107411802 LOC107411840 LOC107411846 LOC107411853 LOC107411925 LOC107411958 LOC107411982 LOC107412010 LOC107412119 LOC107412258 LOC107412368 LOC107412390 LOC107412415 LOC107412530 LOC107412678 LOC107412718 LOC107412762 LOC107412876 LOC107413136
LOC107413523 LOC107413611 LOC107413630 LOC107413632 LOC107413848 LOC107414031 LOC107414132 LOC107414368 LOC107414414 LOC107414445 LOC107414566 LOC107414762 LOC107415131 LOC107415147 LOC107415180 LOC107415327 LOC107415411 LOC107415467 LOC107415548 LOC107415728 LOC107415773 LOC107415893 LOC107415908 LOC107415922 LOC107416111
LOC107416206 LOC107416311 LOC107416356 LOC107416499 LOC107416687 LOC107416761 LOC107416804 LOC107416976 LOC107416978 LOC107417332 LOC107417492 LOC107417514 LOC107417550 LOC107417617 LOC107417900 LOC107418095 LOC107418143 LOC107418369 LOC107418507 LOC107418881 LOC107419157 LOC107419198 LOC107419211 LOC107419214 LOC107419480
LOC107419572 LOC107419650 LOC107419660 LOC107419846 LOC107420132 LOC107420386 LOC107420411 LOC107420771 LOC107420817 LOC107420831 LOC107421043 LOC107421392 LOC107421421 LOC107421797 LOC107421989 LOC107422039 LOC107422080 LOC107422155 LOC107422190 LOC107422630 LOC107422648 LOC107422725 LOC107422726 LOC107422846 LOC107422959
LOC107423107 LOC107423254 LOC107423353 LOC107423606 LOC107423691 LOC107423845 LOC107423862 LOC107423965 LOC107424085 LOC107424166 LOC107424176 LOC107424910 LOC107424930 LOC107424993 LOC107425035 LOC107425089 LOC107425109 LOC107425160 LOC107425231 LOC107425241 LOC107425271 LOC107425306 LOC107425466 LOC107425573 LOC107425847
LOC107426007 LOC107426020 LOC107426029 LOC107426151 LOC107426319 LOC107426330 LOC107426494 LOC107426607 LOC107426810 LOC107426956 LOC107427188 LOC107427268 LOC107427288 LOC107427347 LOC107427350 LOC107427353 LOC107427355 LOC107427513 LOC107427754 LOC107427857 LOC107427909 LOC107428064 LOC107428310 LOC107428364 LOC107428574
LOC107428697 LOC107428815 LOC107428833 LOC107429254 LOC107429456 LOC107429465 LOC107429563 LOC107430000 LOC107430147 LOC107430165 LOC107430166 LOC107430388 LOC107430613 LOC107430685 LOC107430720 LOC107431054 LOC107431189 LOC107431260 LOC107431410 LOC107431424 LOC107431532 LOC107431589 LOC107431594 LOC107431765 LOC107431808
LOC107431815 LOC107431890 LOC107432004 LOC107432094 LOC107432185 LOC107432198 LOC107432293 LOC107432315 LOC107432336 LOC107432397 LOC107432512 LOC107432528 LOC107432538 LOC107432581 LOC107432584 LOC107432709 LOC107433262 LOC107433335 LOC107433555 LOC107433591 LOC107433782 LOC107433932 LOC107434132 LOC107434163 LOC107434232
LOC107434270 LOC107434387 LOC107434588 LOC107434740 LOC107435148 LOC107435178 LOC107435262 LOC107435389 LOC107435432 LOC107435679 LOC107435688 LOC107435696 LOC107435819 LOC107435883
